# Pag.A08G001659.2.v3.1
Organism: Populus alba x Populus glandulosa

Ligands in cell-cell communication lists:
- Pag.A01G004303.4.v3.1: listed by PlantPhoneDB; from orthologs
- Pag.B01G004059.4.v3.1: listed by PlantPhoneDB; from orthologs